A KEGG organism pathway
Organism: Denitrovibrio acetiphilus (Prokaryotes > Bacteria > Deferribacterota > Denitrovibrio)
Projected from a reference pathway through KEGG orthologs, so not all of it need apply to this organism.

[Reaction sequence 1]
(1) D-Fructose 6-phosphate + D-Glyceraldehyde 3-phosphate <=> D-Erythrose 4-phosphate + D-Xylulose 5-phosphate (R01067, EC 2.2.1.1). Catalysed by transketolase: Dacet_2924.
(2) D-Erythrose 4-phosphate + D-Fructose 6-phosphate <=> Sedoheptulose 7-phosphate + D-Glyceraldehyde 3-phosphate. Sedoheptulose 7-phosphate + D-Glyceraldehyde 3-phosphate <=> D-Erythrose 4-phosphate + D-Fructose 6-phosphate (R08575, EC 2.2.1.2). Catalysed by transaldolase: Dacet_0039.
(3) Sedoheptulose 7-phosphate + D-Glyceraldehyde 3-phosphate <=> D-Ribose 5-phosphate + D-Xylulose 5-phosphate (R01641, EC 2.2.1.1). Catalysed by transketolase: Dacet_2924.
(4) D-Xylulose 5-phosphate <=> D-Ribulose 5-phosphate. D-Ribulose 5-phosphate <=> D-Xylulose 5-phosphate (R01529, EC 5.1.3.1). Catalysed by ribulose-phosphate 3-epimerase: Dacet_0440.
(5) D-Ribulose 5-phosphate <=> D-Ribose 5-phosphate. D-Ribose 5-phosphate <=> D-Ribulose 5-phosphate (R01056, EC 5.3.1.6). Catalysed by ribose 5-phosphate isomerase B: Dacet_1918.

[Reaction sequence 2 (genes listed for only part of it)]
(1) beta-D-Glucose 6-phosphate => D-Glucono-1,5-lactone 6-phosphate. Reaction R02736 or R10907. No gene is listed for this step.
(2) D-Glucono-1,5-lactone 6-phosphate => 6-Phospho-D-gluconate. Reaction R02035. No gene is listed for this step.
(3) 6-Phospho-D-gluconate => D-Ribulose 5-phosphate. Reaction R01528 or R10221. No gene is listed for this step.
(4) D-Ribulose 5-phosphate <=> D-Xylulose 5-phosphate. Reaction R01529 (Dacet_0440), as in step 4 of reaction sequence 1.
(5) From the product of step 3: D-Ribulose 5-phosphate <=> D-Ribose 5-phosphate. Reaction R01056 (Dacet_1918), as in step 5 of reaction sequence 1.
(6) D-Ribose 5-phosphate + D-Xylulose 5-phosphate <=> Sedoheptulose 7-phosphate + D-Glyceraldehyde 3-phosphate. Reaction R01641 (Dacet_2924), as in step 3 of reaction sequence 1.
(7) Sedoheptulose 7-phosphate + D-Glyceraldehyde 3-phosphate <=> D-Erythrose 4-phosphate + D-Fructose 6-phosphate. Reaction R08575 (Dacet_0039), as in step 2 of reaction sequence 1.
(8) D-Erythrose 4-phosphate + D-Xylulose 5-phosphate <=> D-Fructose 6-phosphate + D-Glyceraldehyde 3-phosphate. Reaction R01067 (Dacet_2924), as in step 1 of reaction sequence 1.
(9) D-Fructose 6-phosphate <=> alpha-D-Glucose 6-phosphate. alpha-D-Glucose 6-phosphate <=> D-Fructose 6-phosphate (R13199, EC 5.3.1.9). Catalysed by glucose-6-phosphate isomerase: Dacet_1293.
(10) alpha-D-Glucose 6-phosphate <=> beta-D-Glucose 6-phosphate (R02739, EC 5.3.1.9). Catalysed by glucose-6-phosphate isomerase: Dacet_1293.

[Reaction sequence 3 (genes listed for only part of it)]
(1) D-Ribulose 5-phosphate + Formaldehyde <=> D-arabino-Hex-3-ulose 6-phosphate. Reaction R05338. No gene is listed for this step.
(2) D-arabino-Hex-3-ulose 6-phosphate <=> D-Fructose 6-phosphate. Reaction R05339. No gene is listed for this step.
(3) D-Fructose 6-phosphate => D-Fructose 1,6-bisphosphate. ATP + D-Fructose 6-phosphate <=> ADP + D-Fructose 1,6-bisphosphate (R00756, EC 2.7.1.11). Catalysed by 6-phosphofructokinase 1: Dacet_1153.
(4) D-Fructose 1,6-bisphosphate <=> D-Glyceraldehyde 3-phosphate. D-Fructose 1,6-bisphosphate <=> Glycerone phosphate + D-Glyceraldehyde 3-phosphate (R01068, EC 4.1.2.13). Catalysed by fructose-bisphosphate aldolase, class II: Dacet_2524.

[Further reactions]
* D-Ribose 5-phosphate <=> 5-Phospho-alpha-D-ribose 1-diphosphate. ATP + D-Ribose 5-phosphate <=> AMP + 5-Phospho-alpha-D-ribose 1-diphosphate (R01049, EC 2.7.6.1). Catalysed by ribose-phosphate pyrophosphokinase: Dacet_0070.
* D-Fructose 1,6-bisphosphate => D-Fructose 6-phosphate. D-Fructose 1,6-bisphosphate + H2O <=> D-Fructose 6-phosphate + Orthophosphate (R00762, EC 3.1.3.11). Catalysed by fructose-1,6-bisphosphatase I: Dacet_1522.
* alpha-D-Glucose 6-phosphate <=> beta-D-Fructose 6-phosphate (R02740, EC 5.3.1.9). Catalysed by glucose-6-phosphate isomerase: Dacet_1293.
* D-Glycerate => 2-Phospho-D-glycerate. D-Glycerate + ATP <=> 2-Phospho-D-glycerate + ADP (R08572, EC 2.7.1.165). Catalysed by glycerate 2-kinase: Dacet_2927.
* D-Ribose <=> D-Ribose 5-phosphate. ATP + D-Ribose <=> ADP + D-Ribose 5-phosphate (R01051, EC 2.7.1.15). Catalysed by ribokinase: Dacet_0214.
* alpha-D-Ribose 1-phosphate <=> D-Ribose 5-phosphate (R01057, EC 5.4.2.2). Catalysed by phosphomannomutase / phosphoglucomutase: Dacet_0873.
* Deoxyribose <=> 2-Deoxy-D-ribose 5-phosphate. 2-Deoxy-D-ribose 5-phosphate + ADP <=> Deoxyribose + ATP (R02750, EC 2.7.1.15). Catalysed by ribokinase: Dacet_0214.

This pathway is Pentose phosphate pathway - Denitrovibrio acetiphilus.
KEGG pathway dap00030
Class: Metabolism > Carbohydrate metabolism

[Modules complete in this genome]
* PRPP biosynthesis, ribose-5P => PRPP (M00005)
* Pentose phosphate pathway, non-oxidative phase, fructose-6P => ribose-5P (M00007)
